Organism: Porcincola intestinalis. Proteins placed by automatic annotation (unreviewed entries).

Sub-pathway: XMP from xanthine
Step 1 of 1: xanthine phosphoribosyltransferase (EC 2.4.2.22). Genes: xpt (FYJ35_04875, A0A6L5X4S5)
  XMP + diphosphate = xanthine + 5-phospho-alpha-D-ribose 1-diphosphate [RHEA:10800]

Pathway: XMP biosynthesis via salvage pathway (purine metabolism) in Porcincola intestinalis.
